# Taurine and hypotaurine metabolism - Pseudomonas lalucatii
KEGG pathway plau00430
Organism: Pseudomonas lalucatii (Prokaryotes > Bacteria > other Gammaproteobacteria > Pseudomonas)
The steps and any description are KEGG's general ones. This genome's genes are matched to them by orthology.
Only part of this genome's gene assignments is listed here.
Class: Metabolism > Metabolism of other amino acids

## Reactions
  Acetyl-CoA <=> Acetyl phosphate. Acetyl-CoA + Orthophosphate <=> CoA + Acetyl phosphate (R00230, EC 2.3.1.8). Catalysed by phosphate acetyltransferase: pta (I0D68_04425).
  L-Glutamate => 2-Oxoglutarate. L-Glutamate + NAD+ + H2O <=> 2-Oxoglutarate + Ammonia + NADH + H+ (R00243, EC 1.4.1.2). Catalysed by glutamate dehydrogenase: I0D68_00445.
  L-Alanine <=> Pyruvate. L-Alanine + NAD+ + H2O <=> Pyruvate + Ammonia + NADH + H+ (R00396, EC 1.4.1.1). Catalysed by alanine dehydrogenase: ald (I0D68_04660), ald (I0D68_11155).
